Galactose metabolism in Gossypium trilobum

Class: Carbohydrate metabolism. Proteins placed by automatic annotation (unreviewed entries).

Member: UDP-glucose 4-epimerase (EC 5.1.3.2). Genes: Gotri_024021 (A0A7J9DLR2), Gotri_012761 (A0A7J9DRL2), Gotri_013277 (A0A7J9DT18), Gotri_017003 (A0A7J9E589), Gotri_008702 (A0A7J9EK66), Gotri_002115 (A0A7J9F786)
  UDP-alpha-D-glucose = UDP-alpha-D-galactose [RHEA:22168]
